Na+-translocating Fd:NADH oxidoreductase in Pseudobutyrivibrio xylanivorans MA3014

Genome GCF_008935055.1 (Clostridia); 6 of 6 orthologous groups present.

- RnfA, Na+-translocating ferredoxin:NAD+ oxidoreductase RNF, RnfA subunit (COG4657; EC 7.2.1.2): FXF36_RS12675 (WP_151624641.1, 194 aa)
- RnfB, Na+-translocating ferredoxin:NAD+ oxidoreductase RNF, RnfB subunit (COG2878; EC 7.2.1.2): FXF36_RS12670 (WP_151624639.1, 263 aa)
- RnfC, Na+-translocating ferredoxin:NAD+ oxidoreductase  RNF, RnfC subunit (COG4656; EC 7.2.1.2): FXF36_RS06980 (WP_151623097.1, 448 aa), FXF36_RS12695 (WP_151624649.1, 440 aa)
- RnfD, Na+-translocating ferredoxin:NAD+ oxidoreductase  RNF, RnfD subunit (COG4658; EC 7.2.1.2): FXF36_RS12690 (WP_151624647.1, 318 aa)
- RnfE, Na+-translocating ferredoxin:NAD+ oxidoreductase  RNF, RnfE subunit (COG4660; EC 7.2.1.2): FXF36_RS12680 (WP_151624643.1, 287 aa)
- RnfG, Na+-translocating ferredoxin:NAD+ oxidoreductase RNF, RnfG subunit (COG4659; EC 7.2.1.2): FXF36_RS12685 (WP_151624645.1, 207 aa)
